# Cysteine and methionine metabolism - Pseudomonas antarctica
KEGG pathway panr00270
Organism: Pseudomonas antarctica (Prokaryotes > Bacteria > other Gammaproteobacteria > Pseudomonas)
Genes are placed on KEGG's reference pathway by orthology. The organism may not use every step.
Class: Metabolism > Amino acid metabolism

Cysteine biosynthesis, serine => cysteine (module M00021, complete in this genome)
1) L-Serine <=> O-Acetyl-L-serine. L-Serine + Acetyl-CoA <=> O-Acetyl-L-serine + CoA (R00586, EC 2.3.1.30). Catalysed by serine O-acetyltransferase: A7J50_0239, A7J50_4322, A7J50_4838.
2) O-Acetyl-L-serine + Hydrogen sulfide => L-Cysteine. O-Acetyl-L-serine + Hydrogen sulfide <=> L-Cysteine + Acetate (R00897, EC 2.5.1.47). Catalysed by cysteine synthase: A7J50_1469, A7J50_1664, A7J50_4321.

Cysteine biosynthesis, homocysteine + serine => cysteine (module M00338, complete in this genome)
1) L-Serine + L-Homocysteine => L-Cystathionine. L-Serine + L-Homocysteine <=> L-Cystathionine + H2O (R01290, EC 4.2.1.22). Catalysed by cystathionine beta-synthase: A7J50_3129.
2) L-Cystathionine <=> L-Cysteine. L-Cystathionine + H2O <=> L-Cysteine + Ammonia + 2-Oxobutanoate (R01001, EC 4.4.1.1). Catalysed by cystathionine gamma-lyase: A7J50_3130.

Methionine biosynthesis, aspartate => homoserine => methionine (module M00017, partly present)
1) L-Aspartate => 4-Phospho-L-aspartate. ATP + L-Aspartate <=> ADP + 4-Phospho-L-aspartate (R00480, EC 2.7.2.4). Catalysed by aspartate kinase: A7J50_4510.
2) 4-Phospho-L-aspartate => L-Aspartate 4-semialdehyde. L-Aspartate 4-semialdehyde + Orthophosphate + NADP+ <=> 4-Phospho-L-aspartate + NADPH + H+ (R02291, EC 1.2.1.11). Catalysed by aspartate-semialdehyde dehydrogenase: A7J50_3873.
3) L-Aspartate 4-semialdehyde <=> L-Homoserine. L-Homoserine + NAD+ <=> L-Aspartate 4-semialdehyde + NADH + H+ (R01773, EC 1.1.1.3). Catalysed by homoserine dehydrogenase: A7J50_4774. Alternatively: L-Homoserine + NADP+ <=> L-Aspartate 4-semialdehyde + NADPH + H+ (R01775, EC 1.1.1.3). Catalysed by homoserine dehydrogenase: A7J50_4774.
4) L-Homoserine <=> O-Succinyl-L-homoserine. Succinyl-CoA + L-Homoserine <=> CoA + O-Succinyl-L-homoserine (R01777, EC 2.3.1.46). Catalysed by homoserine O-acetyltransferase/O-succinyltransferase: A7J50_5497.
5) O-Succinyl-L-homoserine => L-Cystathionine. Reaction R03260. No gene is listed for this step.
6) From the product of step 3: L-Homoserine => O-Phospho-L-homoserine. Reaction R01771. No gene is listed for this step.
7) O-Phospho-L-homoserine => L-Cystathionine. Reaction R13363. No gene is listed for this step.
8) L-Cystathionine => L-Homocysteine. L-Cystathionine + H2O <=> L-Homocysteine + Ammonia + Pyruvate (R01286, EC 4.4.1.13). Catalysed by cysteine-S-conjugate beta-lyase: A7J50_2710; cysteine-S-conjugate beta-lyase: A7J50_2695.
9) L-Homocysteine => L-Methionine. 5-Methyltetrahydrofolate + L-Homocysteine <=> Tetrahydrofolate + L-Methionine (R00946, EC 2.1.1.13). Catalysed by 5-methyltetrahydrofolate--homocysteine methyltransferase: A7J50_2427. Alternatively: 5-Methyltetrahydropteroyltri-L-glutamate + L-Homocysteine <=> Tetrahydropteroyltri-L-glutamate + L-Methionine (R04405, EC 2.1.1.14). Catalysed by 5-methyltetrahydropteroyltriglutamate--homocysteine methyltransferase: A7J50_2527.

Methionine degradation (module M00035, partly present)
1) L-Methionine => S-Adenosyl-L-methionine. Orthophosphate + Diphosphate + S-Adenosyl-L-methionine <=> ATP + L-Methionine + H2O (R00177, EC 2.5.1.6). Catalysed by S-adenosylmethionine synthetase: A7J50_5435.
2) S-Adenosyl-L-methionine => S-Adenosyl-L-homocysteine. Reaction R04858. No gene is listed for this step.
3) S-Adenosyl-L-homocysteine => L-Homocysteine. S-Adenosyl-L-homocysteine + H2O <=> Adenosine + L-Homocysteine (R00192, EC 3.13.2.1). Catalysed by adenosylhomocysteinase: A7J50_5446.
4) L-Serine + L-Homocysteine => L-Cystathionine. Reaction R01290 (A7J50_3129), as in step 1 of module M00338.

Further reactions
5'-Methylthioadenosine => S-Methyl-5-thio-D-ribose 1-phosphate. 5'-Methylthioadenosine + Orthophosphate <=> Adenine + S-Methyl-5-thio-D-ribose 1-phosphate (R01402, EC 2.4.2.28). Catalysed by purine-nucleoside/S-methyl-5'-thioadenosine phosphorylase / adenosine deaminase: A7J50_0692, A7J50_0786.
S-Methyl-5-thio-D-ribose 1-phosphate <=> S-Methyl-5-thio-D-ribulose 1-phosphate (R04420, EC 5.3.1.23). Catalysed by methylthioribose-1-phosphate isomerase: A7J50_1799.
2-Hydroxy-3-keto-5-methylthiopentenyl-1-phosphate => 1,2-Dihydroxy-5-(methylthio)pent-1-en-3-one. 2-Hydroxy-3-keto-5-methylthiopentenyl-1-phosphate + H2O <=> 1,2-Dihydroxy-5-(methylthio)pent-1-en-3-one + Orthophosphate (R07394, EC 3.1.3.87). Catalysed by 2-hydroxy-3-keto-5-methylthiopentenyl-1-phosphate phosphatase: A7J50_1125.
1,2-Dihydroxy-5-(methylthio)pent-1-en-3-one => 4-Methylthio-2-oxobutanoic acid. 1,2-Dihydroxy-5-(methylthio)pent-1-en-3-one + Oxygen <=> 4-Methylthio-2-oxobutanoic acid + Formate (R07364, EC 1.13.11.54). Catalysed by 1,2-dihydroxy-3-keto-5-methylthiopentene dioxygenase: A7J50_4012.
4-Methylthio-2-oxobutanoic acid => L-Methionine. 4-Methylthio-2-oxobutanoic acid + L-Glutamate <=> L-Methionine + 2-Oxoglutarate (R07396, EC 2.6.1.57). Catalysed by aromatic-amino-acid transaminase: A7J50_3887.
L-Methionine => Methanethiol. L-Methionine + H2O <=> Methanethiol + Ammonia + 2-Oxobutanoate (R00654, EC 4.4.1.11). Catalysed by methionine-gamma-lyase: A7J50_2443.
Methanethiol => L-Methionine. O-Acetyl-L-homoserine + Methanethiol <=> L-Methionine + Acetate (R00651, EC 2.5.1.49). Catalysed by O-acetylhomoserine (thiol)-lyase: A7J50_0444.
5'-Methylthioadenosine => 5'-S-Methyl-5'-thioinosine. 5'-Methylthioadenosine + H2O <=> 5'-S-Methyl-5'-thioinosine + Ammonia (R09660, EC 3.5.4.31). Catalysed by 5-methylthioadenosine/S-adenosylhomocysteine deaminase: A7J50_1798.
1,2-Dihydroxy-5-(methylthio)pent-1-en-3-one => 3-(Methylthio)propanoate. 1,2-Dihydroxy-5-(methylthio)pent-1-en-3-one + Oxygen <=> 3-(Methylthio)propanoate + Formate + CO (R07363, EC 1.13.11.53). Catalysed by 1,2-dihydroxy-3-keto-5-methylthiopentene dioxygenase: A7J50_4012.
S-Inosyl-L-homocysteine => S-Adenosyl-L-homocysteine. S-Adenosyl-L-homocysteine + H2O <=> S-Inosyl-L-homocysteine + Ammonia (R00193, EC 3.5.4.28). Catalysed by 5-methylthioadenosine/S-adenosylhomocysteine deaminase: A7J50_1798.
L-Homoserine => O-Acetyl-L-homoserine. Acetyl-CoA + L-Homoserine <=> CoA + O-Acetyl-L-homoserine (R01776, EC 2.3.1.31). Catalysed by homoserine O-acetyltransferase/O-succinyltransferase: A7J50_5497.
O-Acetyl-L-homoserine => L-Homocysteine. O-Acetyl-L-homoserine + Hydrogen sulfide <=> L-Homocysteine + Acetate (R01287, EC 2.5.1.49). Catalysed by O-acetylhomoserine (thiol)-lyase: A7J50_0444.
O-Acetyl-L-homoserine => L-Homocysteine. O-Acetyl-L-homoserine + Thiosulfate + Thioredoxin + H+ <=> L-Homocysteine + Sulfite + Thioredoxin disulfide + Acetate (R02026). Catalysed by O-acetylhomoserine (thiol)-lyase: A7J50_0444.
2-Oxobutanoate <=> (S)-2-Aminobutanoate. (S)-2-Aminobutanoate + 2-Oxoglutarate <=> 2-Oxobutanoate + L-Glutamate (R10991, EC 2.6.1.42). Catalysed by branched-chain amino acid aminotransferase: A7J50_3623.
(S)-2-Aminobutanoate => gamma-L-Glutamyl-L-2-aminobutyrate. ATP + L-Glutamate + (S)-2-Aminobutanoate <=> ADP + Orthophosphate + gamma-L-Glutamyl-L-2-aminobutyrate (R10993, EC 6.3.2.2). Catalysed by glutamate---cysteine ligase: A7J50_0247.
gamma-L-Glutamyl-L-2-aminobutyrate => Ophthalmate. ATP + gamma-L-Glutamyl-L-2-aminobutyrate + Glycine <=> ADP + Orthophosphate + Ophthalmate (R10994, EC 6.3.2.3). Catalysed by glutathione synthase: A7J50_5484.
O-Succinyl-L-homoserine => L-Homocysteine. O-Succinyl-L-homoserine + Hydrogen sulfide <=> L-Homocysteine + Succinate (R01288, EC 2.5.1.-). Catalysed by O-succinylhomoserine sulfhydrylase: A7J50_3863.
L-Cysteine <=> Pyruvate. L-Cysteine + H2O <=> Hydrogen sulfide + Pyruvate + Ammonia (R00782, EC 4.4.1.1, 4.4.1.13). Catalysed by cystathionine gamma-lyase: A7J50_3130; cysteine-S-conjugate beta-lyase: A7J50_2710; cysteine-S-conjugate beta-lyase: A7J50_2695.
3-Sulfino-L-alanine => 3-Sulfinylpyruvate. 3-Sulfino-L-alanine + 2-Oxoglutarate <=> 3-Sulfinylpyruvate + L-Glutamate (R02619, EC 2.6.1.1). Catalysed by aspartate aminotransferase: A7J50_2704; aspartate aminotransferase: A7J50_4141.
Mercaptopyruvate => Pyruvate. Mercaptopyruvate + Thioredoxin <=> Hydrogen sulfide + Pyruvate + Thioredoxin disulfide (R03105, EC 2.8.1.2). Catalysed by thiosulfate/3-mercaptopyruvate sulfurtransferase: A7J50_0494, A7J50_5516.
L-Cysteine <=> Mercaptopyruvate. L-Cysteine + 2-Oxoglutarate <=> Mercaptopyruvate + Glutamate (R00896, EC 2.6.1.1). Catalysed by aspartate aminotransferase: A7J50_2704; aspartate aminotransferase: A7J50_4141.
L-Cysteate <=> 3-Sulfopyruvate. L-Cysteate + 2-Oxoglutarate <=> 3-Sulfopyruvate + L-Glutamate (R02433, EC 2.6.1.1). Catalysed by aspartate aminotransferase: A7J50_2704; aspartate aminotransferase: A7J50_4141.
L-Cysteine <=> D-Cysteine (R00903, EC 5.1.1.10). Catalysed by amino-acid racemase: A7J50_2994.
D-Cysteine => Pyruvate. D-Cysteine + H2O <=> Hydrogen sulfide + Ammonia + Pyruvate (R01874, EC 4.4.1.15). Catalysed by D-cysteine desulfhydrase: A7J50_0238.
L-Cystine => Thiocysteine. L-Cystine + H2O <=> Pyruvate + Ammonia + Thiocysteine (R02408, EC 4.4.1.1, 4.4.1.13). Catalysed by cystathionine gamma-lyase: A7J50_3130; cysteine-S-conjugate beta-lyase: A7J50_2710; cysteine-S-conjugate beta-lyase: A7J50_2695.
L-Serine => Dehydroalanine. L-Serine <=> Dehydroalanine + H2O (R00590, EC 4.3.1.17). Catalysed by L-serine dehydratase: A7J50_1041, A7J50_4660, A7J50_5405.
O-Phospho-L-serine <=> 3-Phosphonooxypyruvate. O-Phospho-L-serine + 2-Oxoglutarate <=> 3-Phosphonooxypyruvate + L-Glutamate (R04173, EC 2.6.1.52). Catalysed by phosphoserine aminotransferase: A7J50_1801.
3-Phosphonooxypyruvate <=> 3-Phospho-D-glycerate. 3-Phospho-D-glycerate + NAD+ <=> 3-Phosphonooxypyruvate + NADH + H+ (R01513, EC 1.1.1.95). Catalysed by D-3-phosphoglycerate dehydrogenase / 2-oxoglutarate reductase: A7J50_5557.
O-Phospho-L-serine => L-Cysteine. O-Phospho-L-serine + Hydrogen sulfide <=> L-Cysteine + Orthophosphate (R07274, EC 2.5.1.47). Catalysed by cysteine synthase: A7J50_1469, A7J50_1664, A7J50_4321.
O-Acetyl-L-serine => S-Sulfo-L-cysteine. O-Acetyl-L-serine + Thiosulfate <=> S-Sulfo-L-cysteine + Acetate (R03132, EC 2.5.1.144). Catalysed by S-sulfo-L-cysteine synthase (O-acetyl-L-serine-dependent): A7J50_4189.
L-Methionine S-oxide => L-Methionine. L-Methionine + Thioredoxin disulfide + H2O <=> L-Methionine S-oxide + Thioredoxin (R02025, EC 1.8.4.14). Catalysed by L-methionine (R)-S-oxide reductase: A7J50_1886.

Modules complete in this genome
Cysteine biosynthesis, serine => cysteine (M00021)
Cysteine biosynthesis, homocysteine + serine => cysteine (M00338)
